Pyridoxine 5'-phosphate biosynthesis in Octadecabacter arcticus 238

Class: Cofactor biosynthesis. Proteins placed by automatic annotation (unreviewed entries).

Sub-pathway: pyridoxine 5'-phosphate from D-erythrose 4-phosphate
Step 4 of 5: 4-hydroxythreonine-4-phosphate dehydrogenase (EC 1.1.1.262). Genes: pdxA2 (OA238_c22670, M9RJG8)
  4-(phosphooxy)-L-threonine + NAD(+) = 3-amino-2-oxopropyl phosphate + CO2 + NADH [RHEA:32275]
Step 5 of 5: pyridoxine 5'-phosphate synthase (EC 2.6.99.2). Genes: pdxJ (OA238_c02130, M9RE91)
  3-amino-2-oxopropyl phosphate + 1-deoxy-D-xylulose 5-phosphate = pyridoxine 5'-phosphate + phosphate + 2 H2O + H(+) [RHEA:15265]
